N-acetylneuraminate metabolism in Desmodus rotundus

Class: Amino-sugar metabolism. Proteins placed by automatic annotation (unreviewed entries).

Member: N-acylneuraminate cytidylyltransferase (EC 2.7.7.43). Genes: K9ISJ9, K9IXS0
  an N-acylneuraminate + CTP = a CMP-N-acyl-beta-neuraminate + diphosphate [RHEA:11344]
